A KEGG organism pathway
Organism: Rhizobium esperanzae (Prokaryotes > Bacteria > Alphaproteobacteria > Rhizobium)
Derived from the reference map by orthology, which does not show that the pathway is active here.

## Interactions and regulation (reference wiring, genes placed by orthology)
  AMJ99_CH04063 [MMAB] activates Cob(II)alamin by binding.
  Cobamide coenzyme activates bhbA.

## Genes
  AMJ99_CH04063: ATP:cob(I)alamin Co-beta-adenosyltransferase protein [K00798; EC 2.5.1.17]
  bhbA (AMJ99_PD00256): methylmalonyl-CoA mutase [K01847; EC 5.4.99.2]
  metH (AMJ99_CH03071): B12-dependent methionine synthase [K00548; EC 2.1.1.13]

This pathway is Cobalamin transport and metabolism - Rhizobium esperanzae.
KEGG pathway rez04980
Class: Organismal Systems > Digestive system
